L-arginine degradation via ADI pathway in Ornithinimicrobium avium

Class: Amino-acid degradation. Proteins placed by automatic annotation (unreviewed entries).

Sub-pathway: carbamoyl phosphate from L-arginine
Step 1 of 2: arginine deiminase (EC 3.5.3.6). Genes: arcA (DV701_09150, A0A345NML2)
  L-arginine + H2O = L-citrulline + NH4(+) [RHEA:19597]
